One subsystem of EMBL GEMs Roseisalinus antarcticus CECT 7023, a genome-scale metabolic model of Roseisalinus antarcticus CECT 7023: 3 reactions and 7 genes.
The model file names no subsystems; reactions are grouped by the subsystem or pathway that their identifiers have in BiGG, VMH, KEGG or MetaCyc, so a group may be only a fragment of its pathway.

1. Alanine racemase, EC 5.1.1.1
   L-Alanine ⇌ D-Alanine  (cytosol)
   Genes: WP_085877361.1

2. D-Amino acid dehydrogenase, EC 1.4.99.1
   D-Alanine + Flavin adenine dinucleotide oxidized + H2O → Flavin adenine dinucleotide reduced + Ammonium + Pyruvate  (cytosol)
   Genes: WP_085879455.1

3. Aspartate transaminase, EC 2.6.1.1
   2-Oxoglutarate + L-Aspartate ⇌ L-Glutamate + Oxaloacetate  (cytosol)
   Genes: WP_085877053.1 or WP_085877184.1 or WP_085877250.1 or WP_085878862.1 or WP_085879458.1

Genes: WP_085877361.1, WP_085877053.1, WP_085877184.1, WP_085877250.1, WP_085878862.1, WP_085879458.1, WP_085879455.1

Subsystem: Alanine and Aspartate Metabolism